L-cysteine biosynthesis in Jiangella alkaliphila

Class: Amino-acid biosynthesis. Proteins placed by automatic annotation (unreviewed entries).

Sub-pathway: L-cysteine from L-homocysteine and L-serine
Step 1 of 2: cystathionine beta-synthase (EC 4.2.1.22). Genes: SAMN04488563_2417 (A0A1H2J866)
  L-homocysteine + L-serine = L,L-cystathionine + H2O [RHEA:10112]
